# Amino acid metabolism > degradation > aromatic amino acid > tyrosine > tyrosine aminotransferase (TAT)

Organism: Pisum sativum
Source: MapMan bin assignment (PLAZA 5.0)

Genes assigned to this bin (1):
- Psat4g136560

Identifier: 4.2.8.4.1
Parent bin: Amino acid metabolism > degradation > aromatic amino acid > tyrosine
